UDP-N-acetyl-alpha-D-glucosamine biosynthesis in Saitoella complicata NRRL Y-17804

Class: Nucleotide-sugar biosynthesis. Proteins placed by automatic annotation (unreviewed entries).

Sub-pathway: N-acetyl-alpha-D-glucosamine 1-phosphate from alpha-D-glucosamine 6-phosphate (route I)
Step 1 of 2: glucosamine-phosphate N-acetyltransferase (EC 2.3.1.4). Genes: G7K_1566-t1 (A0A0E9NC10), G7K_5572-t1 (A0A0E9NNM3)
  D-glucosamine 6-phosphate + acetyl-CoA = N-acetyl-D-glucosamine 6-phosphate + CoA + H(+) [RHEA:10292]
Step 2 of 2: phosphoacetylglucosamine mutase (EC 5.4.2.3). Genes: G7K_5761-t1 (A0A0E9NPD7)
  N-acetyl-alpha-D-glucosamine 1-phosphate = N-acetyl-D-glucosamine 6-phosphate [RHEA:23804]

Sub-pathway: alpha-D-glucosamine 6-phosphate from D-fructose 6-phosphate
Step 1 of 1: glutamine--fructose-6-phosphate transaminase (isomerizing) (EC 2.6.1.16). Genes: G7K_4730-t1 (A0A0E9NLQ0)
  D-fructose 6-phosphate + L-glutamine = D-glucosamine 6-phosphate + L-glutamate [RHEA:13237]

Not placed at a step:
Other members. Genes: G7K_2013-t1 (A0A0E9NEH7), G7K_3087-t1 (A0A0E9NHQ0)
